Acetoin degradation in Streptomyces chartreusis

Class: Ketone degradation. Proteins placed by automatic annotation (unreviewed entries).

Other members. Genes: HUT05_21060 (A0A7H8T9J4)
